Root structure development

Organism: Sorghum bicolor
Source: Plant Reactome R-SBI-9640032; GO: root development (GO:0048364)

Inferred computationally, by protein orthology, from the curated rice pathway; names of forms and residue numbers follow that pathway's proteins.

Parent pathway: Vegetative structure development
Child pathways:
- Development of root hair
- Primary root development
- Crown root development
- Lateral root development
- Root elongation

Members (sub-pathways included) (40): GATB, LOC110431248, LOC110433889, LOC110433899, LOC8055128, LOC8055874, LOC8056112, LOC8056817, LOC8057725, LOC8057760, LOC8059369, LOC8059595, LOC8060117, LOC8060203, LOC8061047, LOC8062473, LOC8062515, LOC8062825, LOC8065319, LOC8065407, LOC8065440, LOC8066882, LOC8068260, LOC8069094, LOC8069501, LOC8071336, LOC8071472, LOC8072404, LOC8072584, LOC8076589, LOC8078083, LOC8078671, LOC8078678, LOC8080226, LOC8080707, LOC8082709, LOC8084015, LOC8085075, LOC8085959, SORBI_3004G181200